A KEGG organism pathway
Organism: Vespa crabro (European hornet) (Eukaryotes > Animals > Insects > Hymenoptera)
The steps and any description are KEGG's general ones. This genome's genes are matched to them by orthology.

[Genes]
Npc1a (124423207): NPC intracellular cholesterol transporter 1 isoform X1 [K12385]
124427074: patched domain-containing protein 3-like isoform X1 [K12385]
124430404: NPC intracellular cholesterol transporter 1 homolog 1b-like isoform X1 [K12385]
Fas2 (124429437): fasciclin-2 isoform X1 [K06491]

The pathway described above: Virion - Ebolavirus, Lyssavirus and Morbillivirus - Vespa crabro (European hornet)
KEGG pathway vcrb03265
Class: Genetic Information Processing > Information processing in viruses
